Murein Biosynthesis in Myroides injenensis M09 0166
Subsystem of EMBL GEMs Myroides injenensis M09 0166, a genome-scale metabolic model of Myroides injenensis M09 0166. It holds 9 reactions and 5 genes.
The model file names no subsystems; reactions are grouped by the subsystem or pathway that their identifiers have in BiGG, VMH, KEGG or MetaCyc, so a group may be only a fragment of its pathway.

- H2O + Two linked disacharide pentapeptide and tripeptide murein units (uncrosslinked, middle of chain) → D-Alanine + Two linked disacharide tetrapeptide and tripeptide murein units (uncrosslinked, middle of chain) in the periplasm. Murein D,D-carboxypeptidase (murein5p3p) (periplasm) (EC 3.4.16.4), no gene assigned.
- 2 Undecaprenyl-diphospho-N-acetylmuramoyl-(N-acetylglucosamine)-L-ala-D-glu-meso-2,6-diaminopimeloyl-D-ala-D-ala [cytosol] → 2 H+ [cytosol] + 2 Undecaprenyl diphosphate [cytosol] + Two linked disacharide pentapeptide murein units (uncrosslinked, middle of chain) [periplasm]. Murein polymerizing transglycosylase, encoded by WP_010249101.1 or WP_010249374.1 or WP_010249941.1 or WP_010253181.1.
- Two linked disacharide pentapeptide murein units (uncrosslinked, middle of chain) → D-Alanine + Two disacharide linked murein units, pentapeptide crosslinked tetrapeptide (A2pm->D-ala) (middle of chain) in the periplasm. Murein crosslinking transpeptidase 1A:(A2pm->D-ala) (periplasm), encoded by WP_010249374.1 or WP_010254567.1.
- H2O + Two disacharide linked murein units, pentapeptide crosslinked tetrapeptide (A2pm->D-ala) (middle of chain) → D-Alanine + Two disacharide linked murein units, tetrapeptide corsslinked tetrapeptide (A2pm->D-ala) (middle of chain) in the periplasm. Murein D,D-carboxypeptidase (murein5px4p) (periplasm) (EC 3.4.16.4), no gene assigned.
- Two linked disacharide pentapeptide murein units (uncrosslinked, middle of chain) → D-Alanyl-D-alanine + Two disacharide linked murein units, pentapeptide corsslinked tripeptide (A2pm->A2pm) (middle of chain) in the periplasm. Murein crosslinking transpeptidase 1B:(A2pm->A2pm) (periplasm), encoded by WP_010249374.1 or WP_010254567.1.
- H2O + Two disacharide linked murein units, pentapeptide corsslinked tripeptide (A2pm->A2pm) (middle of chain) → D-Alanyl-D-alanine + Two disacharide linked murein units, tripeptide crosslinked tripeptide (A2pm->A2pm) (middle of chain) in the periplasm. Murein L,D-carboxypeptidase (murein5px3p) (periplasm) (EC 3.4.17.13), no gene assigned.
- Undecaprenyl-diphospho-N-acetylmuramoyl-(N-acetylglucosamine)-L-ala-D-glu-meso-2,6-diaminopimeloyl-D-ala-D-ala [cytosol] + Two linked disacharide pentapeptide murein units (uncrosslinked, middle of chain) [periplasm] → H+ [cytosol] + Undecaprenyl diphosphate [cytosol] + Three linked disacharide pentapeptide murein units (uncrosslinked, middle of chain) [periplasm]. Murein polymerizing transglycosylase 2 (three linked units), encoded by WP_010249374.1 or WP_010249941.1 or WP_010253181.1.
- Three linked disacharide pentapeptide murein units (uncrosslinked, middle of chain) → 2 D-Alanine + Three disacharide linked murein units (pentapeptide crosslinked tetrapeptide (A2pm->D-ala) tetrapeptide corsslinked tetrapeptide (A2pm->D-ala)) (middle of chain) in the periplasm. Murein crosslinking transpeptidase 1A:(A2pm->D-ala) (periplasm), encoded by WP_010249374.1 or WP_010254567.1.
- H2O + Three disacharide linked murein units (pentapeptide crosslinked tetrapeptide (A2pm->D-ala) tetrapeptide corsslinked tetrapeptide (A2pm->D-ala)) (middle of chain) → D-Alanine + Three disacharide linked murein units (tetrapeptide crosslinked tetrapeptide (A2pm->D-ala) & tetrapeptide corsslinked tetrapeptide (A2pm->D-ala)) (middle of chain) in the periplasm. Murein D,D-carboxypeptidase (murein5px4px4p) (periplasm) (EC 3.4.16.4), no gene assigned.